Oxidative phosphorylation in Granulicella arctica

Class: Energy metabolism. Proteins placed by automatic annotation (unreviewed entries).

Member: cytochrome-c oxidase (EC 7.1.1.9). Genes: HDF17_002404 (A0A7Y9PHY2)
  4 Fe(II)-[cytochrome c] + O2 + 8 H(+)(in) = 4 Fe(III)-[cytochrome c] + 2 H2O + 4 H(+)(out) [RHEA:11436]
